# Arginine biosynthesis - Fretibacter rubidus
KEGG pathway frb00220
Organism: Fretibacter rubidus (Prokaryotes > Bacteria > Alphaproteobacteria > Fretibacter)
Genes are placed on KEGG's reference pathway by orthology. The organism may not use every step.
Only part of this genome's gene assignments is listed here.
Class: Metabolism > Amino acid metabolism

## Ornithine-ammonia cycle (module M00978, partly present)
1. Ammonia => L-Glutamine. ATP + L-Glutamate + Ammonia <=> ADP + Orthophosphate + L-Glutamine (R00253, EC 6.3.1.2). Catalysed by glutamine synthetase: glnA (AB6B37_08985).
2. L-Glutamine => Carbamoyl phosphate. 2 ATP + L-Glutamine + HCO3- + H2O <=> 2 ADP + Orthophosphate + L-Glutamate + Carbamoyl phosphate (R00575, EC 6.3.5.5). Catalysed by carbamoyl-phosphate synthase large subunit: carB (AB6B37_08950); carbamoyl-phosphate synthase small subunit: carA (AB6B37_08915).
3. Carbamoyl phosphate => L-Citrulline. Carbamoyl phosphate + L-Ornithine <=> Orthophosphate + L-Citrulline (R01398, EC 2.1.3.3). Catalysed by ornithine carbamoyltransferase: argF (AB6B37_15845).
4. L-Citrulline => N-(L-Arginino)succinate. Reaction R01954.
5. N-(L-Arginino)succinate => L-Arginine. N-(L-Arginino)succinate <=> Fumarate + L-Arginine (R01086, EC 4.3.2.1). Catalysed by argininosuccinate lyase: argH (AB6B37_11965).
6. L-Arginine => CO2 + Ammonia. Reaction R13308.

## Further reactions
N-Acetyl-L-glutamate 5-phosphate => N-Acetyl-L-glutamate 5-semialdehyde. N-Acetyl-L-glutamate 5-semialdehyde + Orthophosphate + NADP+ <=> N-Acetyl-L-glutamate 5-phosphate + NADPH + H+ (R03443, EC 1.2.1.38). Catalysed by N-acetyl-gamma-glutamyl-phosphate reductase: argC (AB6B37_04650).
L-Glutamate <=> Ammonia. L-Glutamate + NADP+ + H2O <=> 2-Oxoglutarate + Ammonia + NADPH + H+ (R00248, EC 1.4.1.4). Catalysed by glutamate dehydrogenase (NADP+): gdhA (AB6B37_05830), gdhA (AB6B37_08495).
L-Glutamine => Ammonia. L-Glutamine + H2O <=> L-Glutamate + Ammonia (R00256, EC 3.5.1.2, 6.3.5.5). Catalysed by carbamoyl-phosphate synthase large subunit: carB; carbamoyl-phosphate synthase small subunit: carA; phosphoribosylformylglycinamidine synthase subunit PurQ / glutaminase: purQ (AB6B37_05405).
2-Oxoglutarate => L-Glutamate. L-Aspartate + 2-Oxoglutarate <=> Oxaloacetate + L-Glutamate (R00355, EC 2.6.1.1). Catalysed by aspartate aminotransferase: AB6B37_13425.

## Modules complete in this genome
Ornithine biosynthesis, glutamate => ornithine (M00028)
